Protein homeostasis > proteolysis > metallopeptidase activities > aminopeptidase activities > M17-class leucyl aminopeptidase (LAP)
Populus trichocarpa, MapMan bin assignment (PLAZA 5.0)

Identifier: 19.4.5.6.3
Parent bin: Protein homeostasis > proteolysis > metallopeptidase activities > aminopeptidase activities

Genes assigned to this bin (2):
- LOC7493395 (leucine aminopeptidase 1)
- LOC7485245 (leucine aminopeptidase 2, chloroplastic)
